Citrate cycle (TCA cycle) - Deinococcus ficus
KEGG pathway dfc00020
Organism: Deinococcus ficus (Prokaryotes > Bacteria > Deinococcota > Deinococcus)
Derived from the reference map by orthology, which does not show that the pathway is active here.
Class: Metabolism > Carbohydrate metabolism

## Citrate cycle (TCA cycle, Krebs cycle) (module M00009, complete in this genome)
1. Acetyl-CoA + Oxaloacetate <=> Citrate. Citrate + CoA <=> Acetyl-CoA + H2O + Oxaloacetate (R00351, EC 2.3.3.1, 2.3.3.3, 2.3.3.5). Catalysed by citrate synthase: DFI_11400, DFI_03025; citrate (Re)-synthase: DFI_11390.
2. Citrate <=> Isocitrate. Citrate <=> cis-Aconitate + H2O (R01325, EC 4.2.1.3). Catalysed by aconitate hydratase: DFI_04820. Then: Isocitrate <=> cis-Aconitate + H2O (R01900, EC 4.2.1.3). Catalysed by aconitate hydratase: DFI_04820. Alternatively: Citrate <=> Isocitrate (R01324, EC 4.2.1.3). Catalysed by aconitate hydratase: DFI_04820.
3. Isocitrate => 2-Oxoglutarate. Isocitrate + NADP+ <=> Oxalosuccinate + NADPH + H+ (R01899, EC 1.1.1.42). Catalysed by isocitrate dehydrogenase: DFI_07095. Then: Oxalosuccinate <=> 2-Oxoglutarate + CO2 (R00268, EC 1.1.1.42). Catalysed by isocitrate dehydrogenase: DFI_07095. Alternatively: Isocitrate + NADP+ <=> 2-Oxoglutarate + CO2 + NADPH + H+ (R00267, EC 1.1.1.42). Catalysed by isocitrate dehydrogenase: DFI_07095.
4. 2-Oxoglutarate + Enzyme N6-(lipoyl)lysine => [Dihydrolipoyllysine-residue succinyltransferase] S-succinyldihydrolipoyllysine. 2-Oxoglutarate + Thiamin diphosphate <=> 3-Carboxy-1-hydroxypropyl-ThPP + CO2 (R00621, EC 1.2.4.2). Catalysed by 2-oxoglutarate dehydrogenase E1 component: DFI_13045. Then: 3-Carboxy-1-hydroxypropyl-ThPP + Enzyme N6-(lipoyl)lysine <=> [Dihydrolipoyllysine-residue succinyltransferase] S-succinyldihydrolipoyllysine + Thiamin diphosphate (R03316, EC 1.2.4.2). Catalysed by 2-oxoglutarate dehydrogenase E1 component: DFI_13045. Alternatively: 2-Oxoglutarate + Enzyme N6-(lipoyl)lysine <=> [Dihydrolipoyllysine-residue succinyltransferase] S-succinyldihydrolipoyllysine + CO2 (R01700, EC 1.2.4.2). Catalysed by 2-oxoglutarate dehydrogenase E1 component: DFI_13045.
5. [Dihydrolipoyllysine-residue succinyltransferase] S-succinyldihydrolipoyllysine <=> Succinyl-CoA + Enzyme N6-(dihydrolipoyl)lysine. Succinyl-CoA + Enzyme N6-(dihydrolipoyl)lysine <=> CoA + [Dihydrolipoyllysine-residue succinyltransferase] S-succinyldihydrolipoyllysine (R02570, EC 2.3.1.61). Catalysed by 2-oxoglutarate dehydrogenase E2 component (dihydrolipoamide succinyltransferase): DFI_13055.
6. Enzyme N6-(dihydrolipoyl)lysine <=> Enzyme N6-(lipoyl)lysine. Enzyme N6-(dihydrolipoyl)lysine + NAD+ <=> Enzyme N6-(lipoyl)lysine + NADH + H+ (R07618, EC 1.8.1.4). Catalysed by dihydrolipoyl dehydrogenase: DFI_02285, DFI_02445.
- Alternative to steps 4-5: 2-Oxoglutarate <=> Succinyl-CoA. 2 Reduced ferredoxin + Succinyl-CoA + CO2 + 2 H+ <=> 2 Oxidized ferredoxin + 2-Oxoglutarate + CoA (R01197, EC 1.2.7.11, 1.2.7.3). Catalysed by 2-oxoglutarate/2-oxoacid ferredoxin oxidoreductase subunit alpha: DFI_00570; 2-oxoglutarate/2-oxoacid ferredoxin oxidoreductase subunit beta: DFI_00565.
7. Succinyl-CoA <=> Succinate. ATP + Succinate + CoA <=> ADP + Orthophosphate + Succinyl-CoA (R00405, EC 6.2.1.5). Catalysed by succinyl-CoA synthetase alpha subunit: DFI_06765; succinyl-CoA synthetase beta subunit: DFI_06760.
8. Succinate <=> Fumarate. Quinone + Succinate <=> Hydroquinone + Fumarate (R02164, EC 1.3.5.1). Catalysed by succinate dehydrogenase flavoprotein subunit: DFI_08815; succinate dehydrogenase iron-sulfur subunit: DFI_08820; succinate dehydrogenase cytochrome b subunit: DFI_08805; succinate dehydrogenase membrane anchor subunit: DFI_08810.
9. Fumarate <=> (S)-Malate. (S)-Malate <=> Fumarate + H2O (R01082, EC 4.2.1.2). Catalysed by fumarate hydratase, class II: DFI_03065.
10. (S)-Malate <=> Oxaloacetate. (S)-Malate + NAD+ <=> Oxaloacetate + NADH + H+ (R00342, EC 1.1.1.37). Catalysed by malate dehydrogenase: DFI_01060.

## Pyruvate oxidation, pyruvate => acetyl-CoA (module M00307, complete in this genome)
1. Pyruvate + Thiamin diphosphate => 2-(alpha-Hydroxyethyl)thiamine diphosphate. Pyruvate + Thiamin diphosphate <=> 2-(alpha-Hydroxyethyl)thiamine diphosphate + CO2 (R00014, EC 1.2.4.1). Catalysed by pyruvate dehydrogenase E1 component subunit alpha: DFI_11855; pyruvate dehydrogenase E1 component subunit beta: DFI_11860; pyruvate dehydrogenase E1 component: DFI_13130.
2. 2-(alpha-Hydroxyethyl)thiamine diphosphate + Enzyme N6-(lipoyl)lysine <=> [Dihydrolipoyllysine-residue acetyltransferase] S-acetyldihydrolipoyllysine + Thiamin diphosphate (R03270, EC 1.2.4.1). Catalysed by pyruvate dehydrogenase E1 component subunit alpha: DFI_11855; pyruvate dehydrogenase E1 component subunit beta: DFI_11860; pyruvate dehydrogenase E1 component: DFI_13130.
3. [Dihydrolipoyllysine-residue acetyltransferase] S-acetyldihydrolipoyllysine <=> Acetyl-CoA + Enzyme N6-(dihydrolipoyl)lysine. Acetyl-CoA + Enzyme N6-(dihydrolipoyl)lysine <=> CoA + [Dihydrolipoyllysine-residue acetyltransferase] S-acetyldihydrolipoyllysine (R02569, EC 2.3.1.12). Catalysed by pyruvate dehydrogenase E2 component (dihydrolipoyllysine-residue acetyltransferase): DFI_13125.
- Alternative to steps 1-3: Pyruvate => Acetyl-CoA. Pyruvate + CoA + NAD+ <=> Acetyl-CoA + CO2 + NADH + H+ (R00209, EC 1.2.1.104). Catalysed by pyruvate dehydrogenase E1 component subunit alpha: DFI_11855; pyruvate dehydrogenase E1 component subunit beta: DFI_11860; pyruvate dehydrogenase E1 component: DFI_13130; dihydrolipoyl dehydrogenase: DFI_02285, DFI_02445; pyruvate dehydrogenase E2 component (dihydrolipoyllysine-residue acetyltransferase): DFI_13125. Alternatively: 2 Reduced ferredoxin + Acetyl-CoA + CO2 + 2 H+ <=> 2 Oxidized ferredoxin + Pyruvate + CoA (R01196, EC 1.2.7.11). Catalysed by 2-oxoglutarate/2-oxoacid ferredoxin oxidoreductase subunit alpha: DFI_00570; 2-oxoglutarate/2-oxoacid ferredoxin oxidoreductase subunit beta: DFI_00565.
4. Enzyme N6-(dihydrolipoyl)lysine <=> Enzyme N6-(lipoyl)lysine. Reaction R07618 (DFI_02285, DFI_02445), as in step 6 of module M00009.

## Further reactions
- Oxaloacetate => Phosphoenolpyruvate. ATP + Oxaloacetate <=> ADP + Phosphoenolpyruvate + CO2 (R00341, EC 4.1.1.49). Catalysed by phosphoenolpyruvate carboxykinase (ATP): DFI_09080.

## Modules complete in this genome
- Citrate cycle, first carbon oxidation, oxaloacetate => 2-oxoglutarate (M00010)
- Citrate cycle, second carbon oxidation, 2-oxoglutarate => oxaloacetate (M00011)
- Gluconeogenesis, oxaloacetate => fructose-6P (M00003)
- Citrate cycle (TCA cycle, Krebs cycle) (M00009)
- Pyruvate oxidation, pyruvate => acetyl-CoA (M00307)
